Tricarboxylic acid cycle in Alkalibacter saccharofermentans DSM 14828

Class: Carbohydrate metabolism. Proteins placed by automatic annotation (unreviewed entries).

Sub-pathway: isocitrate from oxaloacetate
Step 1 of 2: citrate synthase (unknown stereospecificity) (EC 2.3.3.16); citrate (Si)-synthase (EC 2.3.3.1). Genes: SAMN02746064_00294 (A0A1M4SKG0)
  oxaloacetate + acetyl-CoA + H2O = citrate + CoA + H(+) [RHEA:16845]

Not placed at a step:
Other members. Genes: SAMN02746064_01723 (A0A1M4YBG1)
